# Gorai.001G268000 targets

Organism: Gossypium raimondii
Source: PlantRegMap
Method: promoter scan with the factor's binding motif, no further support

Genes with the motif in their promoter (1118):
Gorai.004G112800, Gorai.012G180200, Gorai.013G117200, Gorai.004G091700, Gorai.010G232000, Gorai.002G186900, Gorai.013G149800, Gorai.010G227500, Gorai.009G110400, Gorai.006G254500, Gorai.009G182400, Gorai.011G038500, Gorai.001G254500, Gorai.004G133000, Gorai.009G102700, Gorai.013G063300, Gorai.004G273000, Gorai.011G276100, Gorai.003G100300, Gorai.004G044700, Gorai.013G094100, Gorai.013G104500, Gorai.013G069500, Gorai.002G136900, Gorai.005G257800,
Gorai.004G025100, Gorai.009G353900, Gorai.001G006100, Gorai.006G185000, Gorai.012G046100, Gorai.012G041700, Gorai.005G019000, Gorai.007G010700, Gorai.007G230500, Gorai.008G119700, Gorai.009G280100, Gorai.006G106300, Gorai.003G001800, Gorai.007G180800, Gorai.013G222000, Gorai.001G087600, Gorai.004G090100, Gorai.009G327300, Gorai.004G149600, Gorai.007G096400, Gorai.005G039500, Gorai.001G262800, Gorai.004G292900, Gorai.002G233100, Gorai.008G052200,
Gorai.007G138600, Gorai.N007600, Gorai.009G210300, Gorai.003G175000, Gorai.006G169200, Gorai.006G155700, Gorai.013G131200, Gorai.005G079600, Gorai.013G023400, Gorai.009G294400, Gorai.012G115900, Gorai.009G230700, Gorai.007G054400, Gorai.006G109200, Gorai.010G207700, Gorai.008G235100, Gorai.002G258900, Gorai.013G090800, Gorai.008G298700, Gorai.008G174200, Gorai.002G252600, Gorai.010G056200, Gorai.005G256200, Gorai.008G257400, Gorai.007G136100,
Gorai.001G271800, Gorai.004G012800, Gorai.004G267800, Gorai.008G092100, Gorai.005G168300, Gorai.012G077200, Gorai.004G193700, Gorai.008G217000, Gorai.006G112300, Gorai.013G036600, Gorai.011G112600, Gorai.007G373400, Gorai.008G291300, Gorai.011G242100, Gorai.005G069900, Gorai.009G407500, Gorai.012G104000, Gorai.011G062900, Gorai.009G129800, Gorai.013G012400, Gorai.002G097800, Gorai.009G018500, Gorai.011G160700, Gorai.010G105800, Gorai.006G044400,
Gorai.007G112200, Gorai.004G146800, Gorai.011G284800, Gorai.009G317000, Gorai.007G061400, Gorai.002G254600, Gorai.007G201700, Gorai.004G155100, Gorai.010G121600, Gorai.007G372600, Gorai.004G072100, Gorai.001G210400, Gorai.001G203400, Gorai.004G128700, Gorai.009G180900, Gorai.001G036100, Gorai.009G066100, Gorai.002G113000, Gorai.011G197900, Gorai.004G262400, Gorai.007G068600, Gorai.001G222500, Gorai.007G162300, Gorai.008G078100, Gorai.002G035800,
Gorai.002G054300, Gorai.001G230400, Gorai.006G192800, Gorai.004G293300, Gorai.002G214200, Gorai.007G096800, Gorai.009G116200, Gorai.013G212300, Gorai.013G068800, Gorai.010G180400, Gorai.001G101000, Gorai.007G345300, Gorai.007G340000, Gorai.006G192400, Gorai.003G068100, Gorai.002G170100, Gorai.013G008100, Gorai.007G193400, Gorai.010G174400, Gorai.013G208000, Gorai.004G095800, Gorai.009G054000, Gorai.008G049200, Gorai.005G069400, Gorai.003G033000,
Gorai.010G121300, Gorai.013G121500, Gorai.009G286700, Gorai.010G169700, Gorai.012G000900, Gorai.007G262700, Gorai.013G157800, Gorai.013G094700, Gorai.008G196900, Gorai.008G186800, Gorai.007G103600, Gorai.011G056900, Gorai.009G033300, Gorai.013G110500, Gorai.002G130000, Gorai.006G058000, Gorai.006G136700, Gorai.002G006500, Gorai.009G159500, Gorai.009G440300, Gorai.009G208300, Gorai.012G002100, Gorai.008G113600, Gorai.004G219700, Gorai.013G145700,
Gorai.008G048000, Gorai.008G002800, Gorai.004G290500, Gorai.008G022800, Gorai.002G168200, Gorai.012G078300, Gorai.003G072700, Gorai.001G181800, Gorai.008G035000, Gorai.009G396200, Gorai.005G259600, Gorai.013G168900, Gorai.011G187900, Gorai.009G196100, Gorai.001G058000, Gorai.009G133000, Gorai.008G226000, Gorai.012G143400, Gorai.005G205900, Gorai.013G049300, Gorai.004G103900, Gorai.006G223900, Gorai.009G397000, Gorai.012G186100, Gorai.011G040200,
Gorai.010G124700, Gorai.007G047300, Gorai.013G148100, Gorai.007G319200, Gorai.012G148600, Gorai.007G357500, Gorai.007G143700, Gorai.004G227200, Gorai.011G075100, Gorai.007G336300, Gorai.003G112900, Gorai.005G152000, Gorai.012G028600, Gorai.013G045300, Gorai.007G302200, Gorai.009G061700, Gorai.009G129700, Gorai.004G258700, Gorai.013G090000, Gorai.013G025500, Gorai.013G103100, Gorai.008G153300, Gorai.004G141000, Gorai.003G019100, Gorai.013G192600,
Gorai.002G007500, Gorai.006G064800, Gorai.013G181100, Gorai.002G030100, Gorai.008G241300, Gorai.012G019100, Gorai.010G024200, Gorai.009G079900, Gorai.010G037400, Gorai.002G063000, Gorai.010G020400, Gorai.001G244300, Gorai.003G073200, Gorai.002G089400, Gorai.012G067900, Gorai.003G143600, Gorai.007G244500, Gorai.004G101600, Gorai.N000100, Gorai.003G013500, Gorai.007G093400, Gorai.002G127100, Gorai.006G247700, Gorai.006G076300, Gorai.011G148400,
Gorai.008G204200, Gorai.009G372400, Gorai.004G274200, Gorai.006G199700, Gorai.009G298800, Gorai.007G257300, Gorai.006G160400, Gorai.009G251000, Gorai.008G211500, Gorai.012G042300, Gorai.006G181300, Gorai.004G150200, Gorai.002G258000, Gorai.002G087100, Gorai.010G110400, Gorai.011G042800, Gorai.011G189900, Gorai.011G048800, Gorai.011G053700, Gorai.001G152000, Gorai.005G136500, Gorai.007G220300, Gorai.007G044100, Gorai.010G250300, Gorai.007G229100,
Gorai.002G100100, Gorai.005G190200, Gorai.013G046300, Gorai.004G278900, Gorai.011G199500, Gorai.001G186400, Gorai.001G188500, Gorai.007G194500, Gorai.006G019100, Gorai.006G075700, Gorai.007G148500, Gorai.006G193900, Gorai.011G148600, Gorai.010G143300, Gorai.001G030000, Gorai.011G293100, Gorai.006G240400, Gorai.013G091100, Gorai.013G264800, Gorai.006G069500, Gorai.009G396800, Gorai.007G289700, Gorai.009G353500, Gorai.005G091300, Gorai.001G093600,
Gorai.005G137000, Gorai.006G167000, Gorai.006G125100, Gorai.002G236500, Gorai.006G136600, Gorai.005G251200, Gorai.003G066200, Gorai.013G040000, Gorai.009G431900, Gorai.005G225000, Gorai.008G143800, Gorai.013G181200, Gorai.010G108400, Gorai.002G191600, Gorai.009G285100, Gorai.013G210400, Gorai.010G235800, Gorai.010G246800, Gorai.001G161500, Gorai.005G216400, Gorai.006G202100, Gorai.010G208800, Gorai.002G233000, Gorai.004G100900, Gorai.005G097600,
Gorai.009G295800, Gorai.009G120000, Gorai.001G139700, Gorai.004G261400, Gorai.009G416300, Gorai.004G099800, Gorai.003G041800, Gorai.002G256300, Gorai.006G075100, Gorai.003G139400, Gorai.010G165300, Gorai.010G186400, Gorai.002G123700, Gorai.001G028400, Gorai.010G035600, Gorai.008G049400, Gorai.011G249600, Gorai.006G013100, Gorai.012G115500, Gorai.012G146600, Gorai.005G143600, Gorai.006G272200, Gorai.008G154100, Gorai.010G208200, Gorai.008G051500,
Gorai.007G248700, Gorai.003G179500, Gorai.013G161200, Gorai.004G098100, Gorai.003G043100, Gorai.003G119100, Gorai.013G125100, Gorai.002G088200, Gorai.001G078100, Gorai.007G151800, Gorai.012G089800, Gorai.007G253800, Gorai.013G219900, Gorai.010G057500, Gorai.006G095400, Gorai.006G162500, Gorai.010G209100, Gorai.013G253500, Gorai.006G100100, Gorai.009G314200, Gorai.013G219200, Gorai.009G061600, Gorai.010G098100, Gorai.013G222400, Gorai.002G040000,
Gorai.008G136000, Gorai.002G156300, Gorai.008G169400, Gorai.003G117000, Gorai.003G002600, Gorai.007G313300, Gorai.007G014600, Gorai.005G084100, Gorai.009G099300, Gorai.012G140900, Gorai.009G133800, Gorai.009G321200, Gorai.001G076600, Gorai.009G205700, Gorai.002G184900, Gorai.006G231600, Gorai.009G121200, Gorai.008G201800, Gorai.011G035600, Gorai.012G108700, Gorai.004G002300, Gorai.012G033200, Gorai.009G005600, Gorai.008G098800, Gorai.004G081500,
Gorai.002G050800, Gorai.013G215300, Gorai.001G000400, Gorai.011G109500, Gorai.010G236100, Gorai.002G185000, Gorai.013G022600, Gorai.009G122100, Gorai.009G395100, Gorai.013G005200, Gorai.004G225600, Gorai.003G041700, Gorai.007G270900, Gorai.011G196400, Gorai.007G253700, Gorai.008G177400, Gorai.009G052500, Gorai.013G181300, Gorai.010G093000, Gorai.010G071300, Gorai.005G056100, Gorai.009G103000, Gorai.009G134000, Gorai.001G225400, Gorai.009G067500,
Gorai.004G162000, Gorai.006G085400, Gorai.001G010900, Gorai.001G025100, Gorai.003G181500, Gorai.011G211500, Gorai.012G019800, Gorai.010G100700, Gorai.006G145100, Gorai.010G181500, Gorai.007G373700, Gorai.011G152200, Gorai.009G316600, Gorai.002G151100, Gorai.009G122600, Gorai.009G148700, Gorai.002G248000, Gorai.009G426100, Gorai.012G145300, Gorai.013G122300, Gorai.011G203600, Gorai.008G039900, Gorai.007G127800, Gorai.005G195600, Gorai.005G249900,
Gorai.001G187700, Gorai.009G103400, Gorai.007G107300, Gorai.010G094200, Gorai.010G125800, Gorai.009G420600, Gorai.006G114400, Gorai.004G185300, Gorai.008G077100, Gorai.008G012400, Gorai.013G120500, Gorai.011G153400, Gorai.009G218500, Gorai.013G186800, Gorai.005G107600, Gorai.011G230700, Gorai.008G200700, Gorai.008G025200, Gorai.005G096700, Gorai.004G069200, Gorai.006G173800, Gorai.008G206400, Gorai.009G289000, Gorai.004G031600, Gorai.001G270700,
Gorai.008G152200, Gorai.008G191600, Gorai.001G230500, Gorai.005G253000, Gorai.013G102600, Gorai.007G229400, Gorai.007G283300, Gorai.010G249700, Gorai.005G070100, Gorai.007G257500, Gorai.004G023300, Gorai.013G109700, Gorai.011G116600, Gorai.002G170000, Gorai.006G200900, Gorai.007G052000, Gorai.010G008900, Gorai.004G198400, Gorai.006G273700, Gorai.003G001700, Gorai.008G143300, Gorai.013G121600, Gorai.007G321600, Gorai.009G264300, Gorai.003G033500,
Gorai.007G061000, Gorai.005G238900, Gorai.011G225700, Gorai.006G211500, Gorai.009G407400, Gorai.010G010400, Gorai.001G136800, Gorai.013G224100, Gorai.007G202800, Gorai.007G134600, Gorai.008G149800, Gorai.009G015900, Gorai.012G175100, Gorai.004G082800, Gorai.001G117200, Gorai.010G065400, Gorai.008G223300, Gorai.013G168600, Gorai.009G137100, Gorai.007G334400, Gorai.009G204900, Gorai.003G119300, Gorai.005G245800, Gorai.005G150000, Gorai.011G236200,
Gorai.009G126900, Gorai.005G239400, Gorai.008G200600, Gorai.002G155000, Gorai.010G062800, Gorai.004G244200, Gorai.009G306300, Gorai.001G216100, Gorai.002G102600, Gorai.008G282400, Gorai.005G191800, Gorai.010G145400, Gorai.011G281100, Gorai.001G125400, Gorai.011G023500, Gorai.009G393300, Gorai.012G115600, Gorai.008G173000, Gorai.001G173700, Gorai.009G276700, Gorai.008G262700, Gorai.003G127300, Gorai.004G021400, Gorai.007G346100, Gorai.009G405100,
Gorai.002G213300, Gorai.010G112800, Gorai.013G037200, Gorai.001G170900, Gorai.009G066500, Gorai.008G269400, Gorai.009G319800, Gorai.007G299800, Gorai.001G087900, Gorai.006G214300, Gorai.010G117000, Gorai.013G197100, Gorai.007G098300, Gorai.001G027100, Gorai.009G257600, Gorai.009G404700, Gorai.008G069100, Gorai.002G254500, Gorai.002G176500, Gorai.001G272400, Gorai.009G361400, Gorai.009G452300, Gorai.012G088300, Gorai.008G087300, Gorai.007G289800,
Gorai.006G111300, Gorai.005G233900, Gorai.001G049400, Gorai.001G079100, Gorai.009G337700, Gorai.009G169300, Gorai.005G107300, Gorai.002G139400, Gorai.008G214300, Gorai.001G060900, Gorai.008G125800, Gorai.007G338500, Gorai.006G223800, Gorai.004G232500, Gorai.002G003100, Gorai.009G321500, Gorai.001G145400, Gorai.006G129000, Gorai.010G053700, Gorai.005G074000, Gorai.002G082500, Gorai.002G252300, Gorai.002G170800, Gorai.001G000600, Gorai.008G111300,
Gorai.005G245600, Gorai.005G029500, Gorai.004G196500, Gorai.009G243000, Gorai.013G010900, Gorai.011G124500, Gorai.010G182400, Gorai.002G179400, Gorai.002G011400, Gorai.004G135600, Gorai.006G106400, Gorai.008G115600, Gorai.010G047300, Gorai.007G378600, Gorai.008G025700, Gorai.009G142400, Gorai.006G035300, Gorai.001G041800, Gorai.007G329300, Gorai.009G290300, Gorai.007G326200, Gorai.013G177600, Gorai.010G003300, Gorai.011G057000, Gorai.004G263500,
Gorai.008G116500, Gorai.007G306900, Gorai.010G124100, Gorai.007G333200, Gorai.009G170200, Gorai.013G241300, Gorai.010G185700, Gorai.008G233100, Gorai.010G029100, Gorai.010G194200, Gorai.006G129800, Gorai.008G166300, Gorai.005G159500, Gorai.009G062300, Gorai.001G030600, Gorai.013G157500, Gorai.008G292900, Gorai.009G021100, Gorai.003G038700, Gorai.007G241800, Gorai.011G210500, Gorai.012G014600, Gorai.007G109200, Gorai.012G149800, Gorai.N007100,
Gorai.013G042000, Gorai.010G246400, Gorai.006G228800, Gorai.003G131400, Gorai.006G072500, Gorai.013G223400, Gorai.011G228900, Gorai.001G148100, Gorai.009G017000, Gorai.002G175300, Gorai.010G054300, Gorai.008G203900, Gorai.010G100500, Gorai.005G233700, Gorai.003G093900, Gorai.013G046900, Gorai.008G092900, Gorai.004G048500, Gorai.012G095300, Gorai.004G028400, Gorai.009G358500, Gorai.010G040000, Gorai.006G229700, Gorai.007G068000, Gorai.002G060900,
Gorai.005G246500, Gorai.009G387900, Gorai.010G143800, Gorai.007G078400, Gorai.013G090100, Gorai.010G053100, Gorai.010G094300, Gorai.009G202200, Gorai.009G385500, Gorai.001G207600, Gorai.007G199700, Gorai.011G209700, Gorai.007G016400, Gorai.009G070800, Gorai.008G167100, Gorai.010G213600, Gorai.011G262700, Gorai.005G042500, Gorai.006G227200, Gorai.009G132600, Gorai.005G229200, Gorai.008G206300, Gorai.009G227800, Gorai.003G106400, Gorai.012G076400,
Gorai.004G167800, Gorai.001G129900, Gorai.003G026500, Gorai.004G039800, Gorai.008G101900, Gorai.005G268500, Gorai.009G103200, Gorai.002G080400, Gorai.003G004500, Gorai.004G149200, Gorai.010G072500, Gorai.002G046700, Gorai.010G243400, Gorai.007G120400, Gorai.009G109300, Gorai.009G392600, Gorai.013G202100, Gorai.008G142500, Gorai.N015700, Gorai.008G035700, Gorai.005G029400, Gorai.010G163600, Gorai.010G196000, Gorai.008G113500, Gorai.009G017400,
Gorai.002G267300, Gorai.008G273300, Gorai.007G278600, Gorai.003G182300, Gorai.013G023200, Gorai.007G001800, Gorai.008G292200, Gorai.006G042900, Gorai.008G036900, Gorai.011G152300, Gorai.010G011800, Gorai.010G173200, Gorai.002G057200, Gorai.010G213400, Gorai.007G124100, Gorai.005G209200, Gorai.008G150200, Gorai.004G131500, Gorai.004G171000, Gorai.006G240600, Gorai.007G321700, Gorai.009G053800, Gorai.005G082900, Gorai.001G240000, Gorai.009G130700,
Gorai.008G115400, Gorai.005G116900, Gorai.008G263100, Gorai.001G229700, Gorai.007G152700, Gorai.005G026300, Gorai.004G166300, Gorai.002G129600, Gorai.013G000900, Gorai.002G217600, Gorai.010G118700, Gorai.009G262200, Gorai.013G077100, Gorai.013G271700, Gorai.008G100500, Gorai.003G150300, Gorai.001G248400, Gorai.013G095500, Gorai.009G328800, Gorai.002G137500, Gorai.007G119200, Gorai.011G207000, Gorai.011G126300, Gorai.011G111300, Gorai.010G216600,
Gorai.010G163400, Gorai.007G283700, Gorai.007G338300, Gorai.006G192700, Gorai.004G204100, Gorai.013G097600, Gorai.003G048400, Gorai.010G252700, Gorai.010G020500, Gorai.009G056200, Gorai.007G264700, Gorai.010G115400, Gorai.010G026300, Gorai.011G088000, Gorai.009G297600, Gorai.012G046200, Gorai.002G163700, Gorai.005G133600, Gorai.002G166700, Gorai.007G331400, Gorai.010G130300, Gorai.011G162400, Gorai.001G004900, Gorai.005G081000, Gorai.009G366600,
Gorai.003G124200, Gorai.011G149100, Gorai.006G257300, Gorai.004G138900, Gorai.003G153200, Gorai.010G159200, Gorai.009G339800, Gorai.013G189000, Gorai.003G023500, Gorai.006G006900, Gorai.003G021700, Gorai.007G367300, Gorai.011G129600, Gorai.002G150800, Gorai.008G244500, Gorai.007G292400, Gorai.001G135600, Gorai.005G183600, Gorai.005G214500, Gorai.009G312600, Gorai.011G162200, Gorai.002G196600, Gorai.006G209100, Gorai.010G111200, Gorai.005G256700,
Gorai.005G080600, Gorai.008G247400, Gorai.011G282800, Gorai.006G235800, Gorai.006G184100, Gorai.002G214400, Gorai.008G099100, Gorai.001G123900, Gorai.005G206900, Gorai.013G240700, Gorai.005G179600, Gorai.006G147700, Gorai.001G233900, Gorai.007G054700, Gorai.012G077800, Gorai.002G037400, Gorai.003G077800, Gorai.007G201100, Gorai.013G033800, Gorai.006G002300, Gorai.006G091000, Gorai.003G098700, Gorai.002G191300, Gorai.009G128200, Gorai.012G143500,
Gorai.007G185500, Gorai.009G182600, Gorai.013G118200, Gorai.012G071300, Gorai.007G166300, Gorai.001G033000, Gorai.008G114800, Gorai.009G237000, Gorai.011G072400, Gorai.011G086100, Gorai.013G189900, Gorai.011G096000, Gorai.011G220600, Gorai.005G099700, Gorai.004G276700, Gorai.006G080600, Gorai.007G060900, Gorai.010G155300, Gorai.006G275400, Gorai.002G266900, Gorai.012G018700, Gorai.001G184200, Gorai.002G184100, Gorai.009G162800, Gorai.002G121200,
Gorai.008G229800, Gorai.010G079400, Gorai.010G113500, Gorai.011G169900, Gorai.007G138000, Gorai.013G110900, Gorai.013G021400, Gorai.012G179900, Gorai.009G179900, Gorai.008G079500, Gorai.009G069500, Gorai.007G049000, Gorai.008G227000, Gorai.010G024400, Gorai.004G293500, Gorai.005G075400, Gorai.007G229600, Gorai.004G182600, Gorai.001G160300, Gorai.004G138100, Gorai.007G366200, Gorai.008G237400, Gorai.005G187700, Gorai.011G167100, Gorai.007G332200,
Gorai.001G235500, Gorai.010G213200, Gorai.007G188300, Gorai.001G188700, Gorai.012G114300, Gorai.012G024400, Gorai.009G276300, Gorai.013G026500, Gorai.004G028300, Gorai.005G256400, Gorai.012G125900, Gorai.003G125500, Gorai.004G169700, Gorai.002G139500, Gorai.009G051700, Gorai.009G192400, Gorai.005G179300, Gorai.005G245300, Gorai.004G189000, Gorai.007G179200, Gorai.002G133100, Gorai.001G012000, Gorai.006G085800, Gorai.005G056500, Gorai.007G050100,
Gorai.010G189200, Gorai.009G181900, Gorai.011G144600, Gorai.013G163400, Gorai.012G015700, Gorai.003G132300, Gorai.002G097200, Gorai.003G155900, Gorai.010G078800, Gorai.008G274300, Gorai.010G151400, Gorai.009G041700, Gorai.010G213500, Gorai.002G246600, Gorai.009G273400, Gorai.001G218000, Gorai.009G314100, Gorai.009G118700, Gorai.002G131700, Gorai.001G103300, Gorai.003G113900, Gorai.011G249800, Gorai.011G037300, Gorai.010G226600, Gorai.008G183600,
Gorai.009G077900, Gorai.008G066800, Gorai.004G014600, Gorai.001G053600, Gorai.010G138100, Gorai.007G213300, Gorai.010G093700, Gorai.010G149700, Gorai.010G194000, Gorai.002G230900, Gorai.005G148900, Gorai.006G165800, Gorai.002G183100, Gorai.008G172100, Gorai.009G045100, Gorai.009G180600, Gorai.010G026700, Gorai.004G059200, Gorai.001G179400, Gorai.013G033000, Gorai.009G208900, Gorai.007G098400, Gorai.001G077300, Gorai.009G154400, Gorai.007G170200,
Gorai.011G009800, Gorai.005G236400, Gorai.008G030400, Gorai.011G030900, Gorai.009G307700, Gorai.002G190500, Gorai.002G266100, Gorai.004G123800, Gorai.011G180000, Gorai.003G167400, Gorai.009G048100, Gorai.004G069600, Gorai.004G049500, Gorai.003G085600, Gorai.009G264400, Gorai.004G147800, Gorai.006G169900, Gorai.009G345000, Gorai.006G264300, Gorai.002G069300, Gorai.001G015700, Gorai.011G140600, Gorai.013G166600, Gorai.011G184900, Gorai.011G066200,
Gorai.007G195900, Gorai.007G192400, Gorai.010G139500, Gorai.009G136500, Gorai.011G238400, Gorai.010G127200, Gorai.001G146800, Gorai.004G246100, Gorai.006G040400, Gorai.003G116100, Gorai.008G197400, Gorai.007G308700, Gorai.003G131500, Gorai.005G099000, Gorai.010G090200, Gorai.013G174000, Gorai.010G083400, Gorai.009G313300, Gorai.013G138800, Gorai.009G223500, Gorai.004G060900, Gorai.006G052400, Gorai.009G219300, Gorai.004G116400, Gorai.011G240200,
Gorai.011G117800, Gorai.009G124300, Gorai.009G282800, Gorai.N025000, Gorai.004G194000, Gorai.011G089300, Gorai.011G040600, Gorai.007G373600, Gorai.010G122800, Gorai.N000700, Gorai.004G150300, Gorai.002G161000, Gorai.011G235800, Gorai.002G038000, Gorai.002G093300, Gorai.011G080300, Gorai.008G227800, Gorai.002G196700, Gorai.010G247500, Gorai.005G008500, Gorai.009G196000, Gorai.008G055800, Gorai.001G258700, Gorai.010G039200, Gorai.010G172100,
Gorai.006G124200, Gorai.005G001500, Gorai.013G247400, Gorai.002G222500, Gorai.010G074400, Gorai.008G083100, Gorai.011G212100, Gorai.008G230500, Gorai.001G250900, Gorai.004G067200, Gorai.013G177800, Gorai.007G090400, Gorai.005G160000, Gorai.008G274200, Gorai.004G273800, Gorai.001G269600, Gorai.007G174400, Gorai.004G007300, Gorai.005G154600, Gorai.006G030300, Gorai.009G104500, Gorai.012G001500, Gorai.011G256200, Gorai.009G292500, Gorai.013G262900,
Gorai.005G236200, Gorai.008G278900, Gorai.009G190200, Gorai.010G164500, Gorai.001G263100, Gorai.006G219400, Gorai.008G168400, Gorai.010G133800, Gorai.008G224500, Gorai.001G200600, Gorai.009G300600, Gorai.005G002500, Gorai.012G078900, Gorai.011G166100, Gorai.002G157300, Gorai.002G164700, Gorai.009G431300, Gorai.007G004800, Gorai.010G022100, Gorai.006G087600, Gorai.004G287600, Gorai.009G296200, Gorai.003G136800, Gorai.003G114100, Gorai.011G169700,
Gorai.010G156300, Gorai.009G291400, Gorai.005G014800, Gorai.009G335200, Gorai.013G081800, Gorai.004G063900, Gorai.010G096400, Gorai.012G041400, Gorai.009G421100, Gorai.001G019500, Gorai.007G283600, Gorai.002G146700, Gorai.012G071500, Gorai.007G131100, Gorai.009G132200, Gorai.004G148700, Gorai.003G067900, Gorai.001G198400
